L-serine biosynthesis in Leeia aquatica

Class: Amino-acid biosynthesis. Proteins placed by automatic annotation (unreviewed entries).

Sub-pathway: L-serine from 3-phospho-D-glycerate
Step 2 of 3: phosphoserine transaminase (EC 2.6.1.52). Genes: serC (HF682_02295, A0A847RRZ4)
  O-phospho-L-serine + 2-oxoglutarate = 3-phosphooxypyruvate + L-glutamate [RHEA:14329]
  4-(phosphooxy)-L-threonine + 2-oxoglutarate = (R)-3-hydroxy-2-oxo-4-phosphooxybutanoate + L-glutamate [RHEA:16573]
Step 3 of 3: phosphoserine phosphatase (EC 3.1.3.3). Genes: serB (HF682_11740, A0A847S7C5)
  O-phospho-L-serine + H2O = L-serine + phosphate [RHEA:21208]
  O-phospho-D-serine + H2O = D-serine + phosphate [RHEA:24873]
